One subsystem of AGORA2 Treponema succinifaciens DSM 2489, a genome-scale metabolic model of Treponema succinifaciens DSM 2489, version 2.01: 9 reactions and 18 genes.

1. 6-phospho-beta-galactosidase, EC 3.2.1.85
   H2O + Lactose 6-phosphate <-> 6-Phospho-D-galactose + beta D-glucose  (cytosol)
   Genes: TRESU_RS07445 or TRESU_RS07445_CDS_1 or TRESU_RS07435 or TRESU_RS07230_CDS_1 or TRESU_RS07435_CDS_1

2. 6-Phospho-beta-D-galactoside 6-phosphogalactohydrolase
   6-Phospho-beta-D-galactoside + H2O <-> 6-Phospho-D-galactose + H+ + alcohol  (cytosol)
   Genes: TRESU_RS07445 or TRESU_RS07230_CDS_1 or TRESU_RS07435_CDS_1 or TRESU_RS07445_CDS_1 or TRESU_RS07435

3. 3-Ketolactose galactohydrolase
   3-Ketolactose + H2O <-> 3-Keto-beta-D-galactose + beta D-glucose  (cytosol)
   Genes: TRESU_RS09115 or TRESU_RS11150_CDS_1 or TRESU_RS10220 or TRESU_RS11150 or TRESU_RS09115_CDS_1

4. b-galactosidase, EC 3.2.1.23
   H2O + Lactose -> D-Galactose + D-glucose  (cytosol)
   Genes: (TRESU_RS09115 or TRESU_RS11150_CDS_1 or TRESU_RS11150 or TRESU_RS10220 or TRESU_RS09115_CDS_1) or (TRESU_RS09115 or TRESU_RS11150_CDS_1 or TRESU_RS10220 or TRESU_RS11150 or TRESU_RS09115_CDS_1)

5. Galactokinase, EC 2.7.1.6
   ATP + D-Galactose -> ADP + D-galactopyranose 1-phosphate + H+  (cytosol)
   Genes: TRESU_RS05050_CDS_1 or TRESU_RS05435_CDS_1 or TRESU_RS05435 or TRESU_RS05050

6. Galactose-1-Phosphate Uridylyltransferase, EC 2.7.7.10, 2.7.7.64
   D-galactopyranose 1-phosphate + H+ + UTP <-> Diphosphate + UDP-D-galactose(2-)  (cytosol)
   Genes: galT [TRESU_RS07625]

7. UDPglucose 4-Epimerase, EC 5.1.3.2
   UDPglucose <-> UDP-D-galactose(2-)  (cytosol)
   Genes: galE [TRESU_RS04595]

8. UDPglucose-Hexose-1-Phosphate Uridylyltransferase, EC 2.7.7.12
   D-galactopyranose 1-phosphate + UDPglucose <-> D-Glucose 1-phosphate + UDP-D-galactose(2-)  (cytosol)

9. 1,4-Lactone hydroxyacylhydrolase
   1,4-Lactone + H2O <-> 4-Hydroxyacid + H+  (cytosol)
   Genes: TRESU_RS03195_CDS_1 or TRESU_RS01975_CDS_1

Subsystem: Galactose metabolism